KBase model GCF_001660045.1: Fatty acid biosynthesis
Organism: Streptomyces parvulus
29 reactions and 57 genes.
The model file names no subsystems; reactions are grouped by the subsystem or pathway that their identifiers have in BiGG, VMH, KEGG or MetaCyc, so a group may be only a fragment of its pathway.

- ATP + H2CO3 + Holo-[carboxylase] <-> ADP + Phosphate + H+ + Carboxybiotin-carboxyl-carrier protein in the cytosol. biotin-carboxyl-carrier-protein:carbon-dioxide ligase (ADP-forming) (EC 6.3.4.14), encoded by Spa2297_RS20835.
- NADH + 2 H+ + (2E)-Dodecenoyl-[acp] -> NAD + Dodecanoyl-ACP in the cytosol. Dodecanoyl-[acyl-carrier protein]:malonyl-CoA C-acyltransferase(decarboxylating, oxoacyl- and enoyl-reducing) (EC 1.3.1.9, 2.3.1.86), encoded by fabI [Spa2297_RS07215] and fabI [Spa2297_RS26560].
- Dodecanoyl-ACP + Malonyl-acyl-carrierprotein- -> CO2 + 3-oxotetradecanoyl-acp + ACP in the cytosol. dodecanoyl-[acyl-carrier-protein]:malonyl-[acyl-carrier-protein] C-acyltransferase (decarboxylating) (EC 2.3.1.179, 2.3.1.180, 2.3.1.41), encoded by Spa2297_RS32735 and Spa2297_RS27330 and Spa2297_RS33320 and Spa2297_RS32710 and Spa2297_RS26620 and Spa2297_RS10040 and Spa2297_RS10050.
- NADP + HMA <-> NADPH + 3-oxotetradecanoyl-acp in the cytosol. (3R)-3-Hydroxytetradecanoyl-[acyl-carrier-protein]:NADP+ oxidoreductase (EC 1.1.1.100, 2.3.1.85, 2.3.1.86), encoded by Spa2297_RS11960 and Spa2297_RS18890 and Spa2297_RS18030 and Spa2297_RS33935 and Spa2297_RS33305 and Spa2297_RS12250 and Spa2297_RS14765 and Spa2297_RS15890 and Spa2297_RS00295 and Spa2297_RS32190 and fabG [Spa2297_RS04935] and Spa2297_RS29245 and Spa2297_RS33435 and Spa2297_RS07305.
- CoA + H+ + hexadecanoyl-acp <-> Palmitoyl-CoA + ACP in the cytosol. [Acyl-carrier-protein] acetyltransferase, encoded by Spa2297_RS33175 and Spa2297_RS32895 and Spa2297_RS33180 and Spa2297_RS33185 and Spa2297_RS32890 and Spa2297_RS32900 and Spa2297_RS33190 and Spa2297_RS26805 and Spa2297_RS32685 and Spa2297_RS10035 and Spa2297_RS32560 and Spa2297_RS32885 and Spa2297_RS32905 and Spa2297_RS23945 and Spa2297_RS32550.
- H+ + Malonyl-CoA + ACP <-> CoA + Malonyl-acyl-carrierprotein- in the cytosol. Malonyl-CoA:[acyl-carrier-protein] S-malonyltransferase (EC 2.3.1.39, 2.3.1.85, 2.3.1.86), encoded by Spa2297_RS33175 and Spa2297_RS32895 and Spa2297_RS33185 and Spa2297_RS32890 and Spa2297_RS33190 and Spa2297_RS32900 and Spa2297_RS26805 and Spa2297_RS32905 and Spa2297_RS32685 and Spa2297_RS10035 and Spa2297_RS32560 and Spa2297_RS32885 and Spa2297_RS33180 and Spa2297_RS23945 and Spa2297_RS32550.
- Butyryl-ACP + Malonyl-acyl-carrierprotein- -> CO2 + 3-Oxohexanoyl-[acp] + ACP in the cytosol. butyryl-[acyl-carrier protein]:malonyl-[acyl-carrier-protein] C-acyltransferase (decarboxylating) (EC 2.3.1.179, 2.3.1.180, 2.3.1.41), encoded by Spa2297_RS32735 and Spa2297_RS27330 and Spa2297_RS33320 and Spa2297_RS32710 and Spa2297_RS26620 and Spa2297_RS10040 and Spa2297_RS10050.
- NADP + D-3-Hydroxyhexanoyl-[acp] <-> NADPH + 3-Oxohexanoyl-[acp] in the cytosol. (3R)-3-Hydroxyhexanoyl-[acyl-carrier-protein]:NADP+ oxidoreductase (EC 1.1.1.100, 2.3.1.85, 2.3.1.86), encoded by Spa2297_RS11960 and Spa2297_RS18890 and Spa2297_RS18030 and Spa2297_RS33935 and fabG [Spa2297_RS04935] and Spa2297_RS33305 and Spa2297_RS12250 and Spa2297_RS14765 and Spa2297_RS15890 and Spa2297_RS00295 and Spa2297_RS32190 and Spa2297_RS29245 and Spa2297_RS33435 and Spa2297_RS07305.
- Acetyl-CoA + ACP <-> CoA + Acetyl-ACP in the cytosol. acetyl-CoA:[acyl-carrier-protein] S-acetyltransferase (EC 2.3.1.179, 2.3.1.180, 2.3.1.38), encoded by Spa2297_RS32735 and Spa2297_RS27330 and Spa2297_RS33320 and Spa2297_RS32710 and Spa2297_RS26620 and Spa2297_RS10040 and Spa2297_RS10050.
- Malonyl-acyl-carrierprotein- + Acetyl-ACP -> CO2 + Acetoacetyl-ACP + ACP in the cytosol. Acyl-[acyl-carrier-protein]:malonyl-[acyl-carrier-protein] C-acyltransferase (decarboxylating) (EC 2.3.1.179, 2.3.1.180, 2.3.1.41), encoded by Spa2297_RS32735 and Spa2297_RS27330 and Spa2297_RS33320 and Spa2297_RS32710 and Spa2297_RS26620 and Spa2297_RS10040 and Spa2297_RS10050.
- NADP + (R)-3-Hydroxybutanoyl-[acyl-carrier protein] <-> NADPH + Acetoacetyl-ACP in the cytosol. (3R)-3-Hydroxybutanoyl-[acyl-carrier protein]:NADP+ oxidoreductase (EC 1.1.1.100, 2.3.1.85, 2.3.1.86), encoded by Spa2297_RS11960 and Spa2297_RS18030 and Spa2297_RS18890 and Spa2297_RS33935 and Spa2297_RS33305 and Spa2297_RS12250 and Spa2297_RS14765 and Spa2297_RS15890 and Spa2297_RS00295 and Spa2297_RS32190 and fabG [Spa2297_RS04935] and Spa2297_RS29245 and Spa2297_RS33435 and Spa2297_RS07305.
- H2O + 2 NADP + CO2 + Myristoyl-ACP + ACP -> 2 NADPH + 2 H+ + Dodecanoyl-ACP + Malonyl-acyl-carrierprotein- in the cytosol. fatty-acyl-ACP synthase (n-C14:0ACP), mitochondrial, no gene assigned.
- H+ + Hexanoyl-ACP + Malonyl-acyl-carrierprotein- -> CO2 + 3-oxooctanoyl-acp + ACP in the cytosol. hexanoyl-[acyl-carrier protein]:malonyl-[acyl-carrier-protein] C-acyltransferase (decarboxylating) (EC 2.3.1.179, 2.3.1.180, 2.3.1.41), encoded by Spa2297_RS32735 and Spa2297_RS27330 and Spa2297_RS33320 and Spa2297_RS32710 and Spa2297_RS26620 and Spa2297_RS10040 and Spa2297_RS10050.
- NADP + (R)-3-Hydroxyoctanoyl-[acyl-carrier protein] <-> NADPH + H+ + 3-oxooctanoyl-acp in the cytosol. (3R)-3-Hydroxyoctanoyl-[acyl-carrier-protein]:NADP+ oxidoreductase (EC 1.1.1.100, 2.3.1.85, 2.3.1.86), encoded by Spa2297_RS11960 and Spa2297_RS18030 and Spa2297_RS18890 and Spa2297_RS33935 and fabG [Spa2297_RS04935] and Spa2297_RS33305 and Spa2297_RS12250 and Spa2297_RS14765 and Spa2297_RS15890 and Spa2297_RS00295 and Spa2297_RS32190 and Spa2297_RS29245 and Spa2297_RS33435 and Spa2297_RS07305.
- Decanoyl-ACP + Malonyl-acyl-carrierprotein- -> CO2 + 3-oxododecanoyl-acp + ACP in the cytosol. Decanoyl-[acyl-carrier protein]:malonyl-[acyl-carrier-protein] C-acyltransferase (decarboxylating) (EC 2.3.1.179, 2.3.1.180, 2.3.1.41), encoded by Spa2297_RS32735 and Spa2297_RS27330 and Spa2297_RS33320 and Spa2297_RS32710 and Spa2297_RS26620 and Spa2297_RS10040 and Spa2297_RS10050.
- NADP + D-3-Hydroxydodecanoyl-[acp] <-> NADPH + 3-oxododecanoyl-acp in the cytosol. (3R)-3-Hydroxydodecanoyl-[acyl-carrier-protein]:NADP+ oxidoreductase (EC 1.1.1.100, 2.3.1.85, 2.3.1.86), encoded by Spa2297_RS11960 and Spa2297_RS18030 and Spa2297_RS18890 and Spa2297_RS33935 and fabG [Spa2297_RS04935] and Spa2297_RS33305 and Spa2297_RS12250 and Spa2297_RS14765 and Spa2297_RS15890 and Spa2297_RS00295 and Spa2297_RS32190 and Spa2297_RS29245 and Spa2297_RS33435 and Spa2297_RS07305.
- Myristoyl-ACP + Malonyl-acyl-carrierprotein- -> CO2 + 3-oxohexadecanoyl-acp + ACP in the cytosol. Tetradecanoyl-[acyl-carrier protein]:malonyl-[acyl-carrier-protein] C-acyltransferase (decarboxylating) (EC 2.3.1.179, 2.3.1.180, 2.3.1.41), encoded by Spa2297_RS32735 and Spa2297_RS27330 and Spa2297_RS33320 and Spa2297_RS32710 and Spa2297_RS26620 and Spa2297_RS10040 and Spa2297_RS10050.
- NADP + R-3-hydroxypalmitoyl-acyl-carrierprotein- <-> NADPH + 3-oxohexadecanoyl-acp in the cytosol. (3R)-3-Hydroxypalmitoyl-[acyl-carrier-protein]:NADP+ oxidoreductase (EC 1.1.1.100, 2.3.1.85, 2.3.1.86), encoded by Spa2297_RS11960 and Spa2297_RS18030 and Spa2297_RS18890 and Spa2297_RS33935 and Spa2297_RS33305 and Spa2297_RS12250 and Spa2297_RS14765 and Spa2297_RS15890 and Spa2297_RS00295 and Spa2297_RS32190 and fabG [Spa2297_RS04935] and Spa2297_RS29245 and Spa2297_RS33435 and Spa2297_RS07305.
- Octanoyl-ACP + Malonyl-acyl-carrierprotein- -> CO2 + 3-oxodecanoyl-acp + ACP in the cytosol. Octanoyl-[acyl-carrier protein]:malonyl-[acyl-carrier-protein] C-acyltransferase (decarboxylating) (EC 2.3.1.179, 2.3.1.180, 2.3.1.41), encoded by Spa2297_RS32735 and Spa2297_RS27330 and Spa2297_RS33320 and Spa2297_RS32710 and Spa2297_RS26620 and Spa2297_RS10040 and Spa2297_RS10050.
- NADP + (R)-3-Hydroxydecanoyl-[acyl-carrier protein] <-> NADPH + H+ + 3-oxodecanoyl-acp in the cytosol. (3R)-3-Hydroxydecanoyl-[acyl-carrier-protein]:NADP+ oxidoreductase (EC 1.1.1.100, 2.3.1.85, 2.3.1.86), encoded by Spa2297_RS11960 and Spa2297_RS18890 and Spa2297_RS18030 and Spa2297_RS33935 and Spa2297_RS33305 and Spa2297_RS12250 and Spa2297_RS14765 and Spa2297_RS15890 and Spa2297_RS00295 and Spa2297_RS32190 and fabG [Spa2297_RS04935] and Spa2297_RS29245 and Spa2297_RS33435 and Spa2297_RS07305.
- NADH + 2 H+ + (2E)-Decenoyl-[acp] -> NAD + Decanoyl-ACP in the cytosol. Decanoyl-[acyl-carrier protein]:malonyl-CoA C-acyltransferase(decarboxylating, oxoacyl- and enoyl-reducing) (EC 1.3.1.9, 2.3.1.86), encoded by fabI [Spa2297_RS26560] and fabI [Spa2297_RS07215].
- NADH + 2 H+ + But-2-enoyl-[acyl-carrier protein] -> NAD + Butyryl-ACP in the cytosol. Butyryl-[acyl-carrier protein]:malonyl-CoA C-acyltransferase(decarboxylating, oxoacyl- and enoyl-reducing) (EC 1.3.1.9, 2.3.1.86), encoded by fabI [Spa2297_RS07215] and fabI [Spa2297_RS26560].
- NADH + H+ + (2E)-Octadecenoyl-[acp] <-> NAD + Stearoyl-[acyl-carrier protein] in the cytosol. rxn07579 (EC 1.3.1.-, 1.3.1.9), encoded by fabI [Spa2297_RS26560] and fabI [Spa2297_RS07215].
- ATP + CoA + hexadecenoate -> PPi + AMP + Hexadecenoyl-CoA in the cytosol. fatty-acid--CoA ligase (hexadecenoate), peroxisomal, encoded by Spa2297_RS02960 and Spa2297_RS26270 and Spa2297_RS06615 and Spa2297_RS02025 and Spa2297_RS02680 and Spa2297_RS28400 and Spa2297_RS18900 and Spa2297_RS26625 and Spa2297_RS11515 and Spa2297_RS26640 and Spa2297_RS27270 and Spa2297_RS08765 and Spa2297_RS02855 and Spa2297_RS32270 and Spa2297_RS02455 and Spa2297_RS02690 and Spa2297_RS32350 and Spa2297_RS10320 and Spa2297_RS10785.
- NADH + H+ + (2E)-Octenoyl-[acp] -> NAD + Octanoyl-ACP in the cytosol. Octanoyl-[acyl-carrier protein]:malonyl-CoA C-acyltransferase(decarboxylating, oxoacyl- and enoyl-reducing) (EC 1.3.1.9, 2.3.1.86), encoded by fabI [Spa2297_RS26560] and fabI [Spa2297_RS07215].
- ATP + CoA + Palmitate -> PPi + AMP + H+ + Palmitoyl-CoA in the cytosol. Palmitate:CoA ligase (AMP-forming) (EC 6.2.1.3), encoded by Spa2297_RS02960 and Spa2297_RS26270 and Spa2297_RS10320 and Spa2297_RS02025 and Spa2297_RS02680 and Spa2297_RS28400 and Spa2297_RS18900 and Spa2297_RS26625 and Spa2297_RS11515 and Spa2297_RS26640 and Spa2297_RS27270 and Spa2297_RS02855 and Spa2297_RS32270 and Spa2297_RS08765 and Spa2297_RS02455 and Spa2297_RS02690 and Spa2297_RS32350 and Spa2297_RS06615 and Spa2297_RS10785.
- NADH + H+ + (2E)-Hexadecenoyl-[acp] -> NAD + hexadecanoyl-acp in the cytosol. Hexadecanoyl-[acyl-carrier protein]:malonyl-CoA C-acyltransferase(decarboxylating, oxoacyl- and enoyl-reducing) (EC 1.3.1.9, 2.3.1.86), encoded by fabI [Spa2297_RS26560] and fabI [Spa2297_RS07215].
- NADH + 2 H+ + (2E)-Tetradecenoyl-[acp] -> NAD + Myristoyl-ACP in the cytosol. Tetradecanoyl-[acyl-carrier protein]:malonyl-CoA C-acyltransferase(decarboxylating, oxoacyl- and enoyl-reducing) (EC 1.3.1.9, 2.3.1.86), encoded by fabI [Spa2297_RS07215] and fabI [Spa2297_RS26560].
- NADH + H+ + (2E)-Hexenoyl-[acp] -> NAD + Hexanoyl-ACP in the cytosol. Hexanoyl-[acyl-carrier protein]:malonyl-CoA C-acyltransferase(decarboxylating, oxoacyl- and enoyl-reducing) (EC 1.3.1.9, 2.3.1.86), encoded by fabI [Spa2297_RS26560] and fabI [Spa2297_RS07215].

Genes: Spa2297_RS32735, Spa2297_RS27330, Spa2297_RS33320, Spa2297_RS32710, Spa2297_RS26620, Spa2297_RS10040, Spa2297_RS10050, Spa2297_RS20835, fabI, Spa2297_RS33175, Spa2297_RS32895, Spa2297_RS33180, Spa2297_RS33185, Spa2297_RS32890, Spa2297_RS32900, Spa2297_RS33190, Spa2297_RS26805, Spa2297_RS32685, Spa2297_RS10035, Spa2297_RS32560, Spa2297_RS32885, Spa2297_RS32905, Spa2297_RS23945, Spa2297_RS32550, Spa2297_RS11960, Spa2297_RS18030, Spa2297_RS18890, Spa2297_RS33935, Spa2297_RS33305, Spa2297_RS12250, Spa2297_RS14765, Spa2297_RS15890, Spa2297_RS00295, Spa2297_RS32190, fabG, Spa2297_RS29245, Spa2297_RS33435, Spa2297_RS07305, Spa2297_RS02960, Spa2297_RS26270, Spa2297_RS06615, Spa2297_RS02025, Spa2297_RS02680, Spa2297_RS28400, Spa2297_RS18900, Spa2297_RS26625, Spa2297_RS11515, Spa2297_RS26640, Spa2297_RS27270, Spa2297_RS08765, Spa2297_RS02855, Spa2297_RS32270, Spa2297_RS02455, Spa2297_RS02690, Spa2297_RS32350, Spa2297_RS10320, Spa2297_RS10785